# Chlorocyclohexane and chlorobenzene degradation - Anabaenopsis elenkinii
KEGG pathway aee00361
Organism: Anabaenopsis elenkinii (Prokaryotes > Bacteria > Cyanobacteriota > Anabaenopsis)
Genes are placed on KEGG's reference pathway by orthology. The organism may not use every step.
Class: Metabolism > Xenobiotics biodegradation and metabolism

Reactions:
2,5-Dichloro-carboxymethylenebut-2-en-4-olide => 2,5-Dichloro-4-oxohex-2-enedioate. 2,5-Dichloro-carboxymethylenebut-2-en-4-olide + H2O <=> 2,5-Dichloro-4-oxohex-2-enedioate (R06835, EC 3.1.1.45). Catalysed by carboxymethylenebutenolidase: IM676_08705.
cis-2-Chloro-4-carboxymethylenebut-2-en-1,4-olide => 2-Chloromaleylacetate. cis-2-Chloro-4-carboxymethylenebut-2-en-1,4-olide + H2O <=> 2-Chloromaleylacetate (R05511, EC 3.1.1.45). Catalysed by carboxymethylenebutenolidase: IM676_08705.
trans-4-Carboxymethylenebut-2-en-4-olide => 2-Maleylacetate. trans-4-Carboxymethylenebut-2-en-4-olide + H2O <=> 2-Maleylacetate (R06838, EC 3.1.1.45). Catalysed by carboxymethylenebutenolidase: IM676_08705.
cis-4-Carboxymethylenebut-2-en-4-olide => 2-Maleylacetate. cis-4-Carboxymethylenebut-2-en-4-olide + H2O <=> 2-Maleylacetate (R03893, EC 3.1.1.45). Catalysed by carboxymethylenebutenolidase: IM676_08705.
Protoanemonin => cis-Acetylacrylate. Protoanemonin + H2O <=> cis-Acetylacrylate (R05510, EC 3.1.1.45). Catalysed by carboxymethylenebutenolidase: IM676_08705.
2,3,5-Trichlorodienelactone => 2,3,5-Trichloromaleylacetate. 2,3,5-Trichlorodienelactone + H2O <=> 2,3,5-Trichloromaleylacetate (R09136, EC 3.1.1.45). Catalysed by carboxymethylenebutenolidase: IM676_08705.
